Organism: Armillaria solidipes. Proteins placed by automatic annotation (unreviewed entries).

Member: glycogen(starch) synthase (EC 2.4.1.11). Genes: ARMSODRAFT_1008162 (A0A2H3AYT4)
  [(1->4)-alpha-D-glucosyl](n) + UDP-alpha-D-glucose = [(1->4)-alpha-D-glucosyl](n+1) + UDP + H(+) [RHEA:18549]
Other members. Genes: ARMSODRAFT_1084598 (A0A2H3BJR7)

Pathway: glycogen biosynthesis (glycan biosynthesis) in Armillaria solidipes.
